Organism: Trifolium pratense
Source: MapMan bin assignment (PLAZA 5.0)

Component Clp1 (2):
TPR.G10385, TPR.G10389

Component Pcf11 (5):
TPR.G10248, TPR.G11400, TPR.G6830, TPR.G6842, TPR.G4288

MapMan bin: RNA processing > RNA 3'-end processing > mRNA polyadenylation > Cleavage Factor II (CF-IIm) complex
Identifier: 16.3.1.5
Parent bin: RNA processing > RNA 3'-end processing > mRNA polyadenylation
Child terms with annotated genes: RNA processing > RNA 3'-end processing > mRNA polyadenylation > Cleavage Factor II (CF-IIm) complex > component Clp1 (2); RNA processing > RNA 3'-end processing > mRNA polyadenylation > Cleavage Factor II (CF-IIm) complex > component Pcf11 (5)
